GDP-L-fucose biosynthesis II (from L-fucose)

Organism: Catharanthus roseus
Source: CroseusCyc enzyme list, placed on PMN pathways by enzyme name (computationally predicted pathway/genome database)

Identifier: PWY-6
Synonyms: GDP-L-fucose biosynthesis (salvage pathway)
Pathway class: GDP-sugar Biosynthesis
Evidence in the reference record: author statement, experimental
References: PMID 5704313

Summary (from the reference record of this pathway):
General Information: L-Fucose is an important monosaccharide found in a diverse array of organisms. It is a carbohydrate component of bacterial lipopolysaccharides, mammalian and plant glycoproteins (such as the human antigenic glycoproteins or glycolipids of erythrocyte membranes) and various plant cell wall polysaccharides. It is found in xyloglucans and rhamnogalacturonans I and II. Fucosylation is performed by fucosyltransferases which require the activated form GDP-L-fucose (GDP-Fuc) as the donor substrate. The formation of UDP-Fuc occurs via two routes: a) a salvage pathway leading to the formation of UDP-Fuc from free L-fucose (this pathway), and b) a de novo synthesis route from GDP-D-mannose (GDP-L-fucose biosynthesis I (from GDP-D-mannose)). In plants, biosynthesis of GDP-L-fucose is thought to occur mainly through de novo synthesis. The primary role of the sugar salvage pathways is presumed to be in the recycling of sugars derived from the turnover of macromolecules such as polysaccharides, galactolipids and proteoglycans, which have sugar components. Although the presence of GDP-L-fucose pyrophosphorylase activity in sycamore cell cultures and corn roots has been suggested [PMID 5704313, 646802] no enzyme of this pathway have yet been described in plants.

Steps:
1. L-fucopyranose + ATP => β-L-fucose 1-phosphate + ADP + H+ (EC 2.7.1.52; FUCOKINASE-RXN)
   enzyme: L-fucokinase, encoded by CRO_125990
2. H+ + β-L-fucose 1-phosphate + GTP => GDP-β-L-fucose + diphosphate (EC 2.7.7.30; 2.7.7.30-RXN)
   enzyme: GDP-L-fucose pyrophosphorylase, encoded by CRO_125990

Genes (1): CRO_125990
